Riboflavin metabolism - Cercocebus atys (sooty mangabey)
KEGG pathway caty00740
Organism: Cercocebus atys (sooty mangabey) (Eukaryotes > Animals > Mammals > Primates)
Derived from the reference map by orthology, which does not show that the pathway is active here.
Class: Metabolism > Metabolism of cofactors and vitamins

Reactions:
- Riboflavin => FMN. ATP + Riboflavin <=> ADP + FMN (R00549, EC 2.7.1.26). Catalysed by riboflavin kinase: RFK (105584200).
- FMN => FAD. ATP + FMN <=> Diphosphate + FAD (R00161, EC 2.7.7.2). Catalysed by FAD synthetase: FLAD1 (105593508).
- FMN => Riboflavin. FMN + H2O <=> Riboflavin + Orthophosphate (R00548, EC 3.1.3.2). Catalysed by tartrate-resistant acid phosphatase type 5: ACP5 (105601493); low molecular weight phosphotyrosine protein phosphatase: 105573178, ACP1 (105587607); lysosomal acid phosphatase: ACP2 (105592816).
- Riboflavin => Reduced riboflavin. Reduced riboflavin + NADP+ <=> Riboflavin + NADPH + H+ (R05707, EC 1.5.1.30). Catalysed by biliverdin reductase / flavin reductase: BLVRB (105597983).
- FAD => FMN. FAD + H2O <=> AMP + FMN (R00160, EC 3.6.1.9). Catalysed by ectonucleotide pyrophosphatase/phosphodiesterase family member 1/3: ENPP1 (105600458), ENPP3 (105600575).
- FAD => FADH2. FAD + NADPH + H+ <=> FADH2 + NADP+ (R09520, EC 1.5.1.30). Catalysed by biliverdin reductase / flavin reductase: BLVRB.

Compounds on the reference map, across all species:
FAD; GTP; FMN; D-Ribulose 5-phosphate; Dimethylallyl diphosphate; Riboflavin; Ribitol; Reduced riboflavin; 5-Amino-6-(5'-phosphoribosylamino)uracil; 2,5-Diamino-6-(5-phospho-D-ribosylamino)pyrimidin-4(3H)-one; FADH2; Prenol; Lumichrome; Reduced FMN; Dimethylbenzimidazole; 6,7-Dimethyl-8-(D-ribityl)lumazine; 5-Amino-6-(5'-phospho-D-ribitylamino)uracil; 5-Amino-6-(1-D-ribitylamino)uracil; 7-Hydroxy-6-methyl-8-ribityllumazine; L-3,4-Dihydroxybutan-2-one 4-phosphate; 2-Amino-5-formylamino-6-(5-phospho-D-ribosylamino)pyrimidin-4(3H)-one; 2,5-Diamino-6-(5-phospho-D-ribitylamino)pyrimidin-4(3H)-one; Dimethylallyl phosphate; Prenylated FMNH2

Related pathways:
- Pentose phosphate pathway; Pentose and glucuronate interconversions; Purine metabolism; Porphyrin metabolism; Terpenoid backbone biosynthesis
